Nucleotide Salvage Pathway in Microbacterium indicum DSM 19969
Subsystem of EMBL GEMs Microbacterium indicum DSM 19969, a genome-scale metabolic model of Microbacterium indicum DSM 19969. It holds 79 reactions and 46 genes.
The model file names no subsystems; reactions are grouped by the subsystem or pathway that their identifiers have in BiGG, VMH, KEGG or MetaCyc, so a group may be only a fragment of its pathway.

1. Adenosine deaminase, EC 3.5.4.4
   Adenosine + H+ + H2O → Inosine + Ammonium  (cytosol)
   Genes: WP_029150220.1 or WP_029150612.1 or WP_051172071.1

2. Inosine hydrolase, EC 3.2.2.8
   H2O + Inosine → Hypoxanthine + D-Ribose  (cytosol)
   Genes: WP_029149613.1

3. Hypoxanthine dehydrogenase, EC 1.17.1.4
   H2O + Hypoxanthine + NAD+ → H+ + NADH + Xanthine  (cytosol)
   Genes: WP_029150230.1 or WP_029150232.1

4. Purine-nucleoside phosphorylase (Xanthosine), EC 2.4.2.1
   Phosphate + Xanthosine ⇌ Alpha-D-Ribose 1-phosphate + Xanthine  (cytosol)
   Genes: WP_029149344.1

5. Purine-nucleoside phosphorylase (Adenosine), EC 2.4.2.1
   Adenosine + Phosphate ⇌ Adenine + Alpha-D-Ribose 1-phosphate  (cytosol)
   Genes: WP_029149344.1

6. Adenine phosphoribosyltransferase, EC 2.4.2.8
   Adenine + 5-Phospho-alpha-D-ribose 1-diphosphate → AMP + Diphosphate  (cytosol)
   Genes: WP_084502486.1

7. Purine-nucleoside phosphorylase (Deoxyadenosine), EC 2.4.2.1
   Deoxyadenosine + Phosphate ⇌ 2-Deoxy-D-ribose 1-phosphate + Adenine  (cytosol)
   Genes: WP_029149344.1

8. Purine-nucleoside phosphorylase (Deoxyguanosine), EC 2.4.2.4
   Deoxyguanosine + Phosphate ⇌ 2-Deoxy-D-ribose 1-phosphate + Guanine  (cytosol)
   Genes: WP_029149344.1

9. Purine-nucleoside phosphorylase (Deoxyinosine), EC 2.4.2.4
   Deoxyinosine + Phosphate ⇌ 2-Deoxy-D-ribose 1-phosphate + Hypoxanthine  (cytosol)
   Genes: WP_029149344.1

10. Thymidine phosphorylase, EC 2.4.2.4
   Phosphate + Thymidine ⇌ 2-Deoxy-D-ribose 1-phosphate + Thymine  (cytosol)
   Genes: WP_029149354.1

11. Hypoxanthine phosphoribosyltransferase (Hypoxanthine), EC 2.4.2.8
   Hypoxanthine + 5-Phospho-alpha-D-ribose 1-diphosphate → IMP + Diphosphate  (cytosol)
   Genes: WP_029149576.1 or WP_029151332.1

12. Purine-nucleoside phosphorylase (Inosine), EC 2.4.2.15
   Inosine + Phosphate ⇌ Hypoxanthine + Alpha-D-Ribose 1-phosphate  (cytosol)
   Genes: WP_029149344.1

13. Purine-nucleoside phosphorylase (Guanosine), EC 2.4.2.15
   Guanosine + Phosphate ⇌ Guanine + Alpha-D-Ribose 1-phosphate  (cytosol)
   Genes: WP_029149344.1

14. Guanine deaminase, EC 3.5.4.3
   Guanine + H+ + H2O → Ammonium + Xanthine  (cytosol)
   Genes: WP_051172619.1

15. Xanthine dehydrogenase, EC 1.17.1.4
   H2O + NAD+ + Xanthine → H+ + NADH + Urate  (cytosol)
   Genes: WP_029150230.1 or WP_029150232.1 or WP_029151197.1

16. Xanthine phosphoribosyltransferase, EC 2.4.2.8
   5-Phospho-alpha-D-ribose 1-diphosphate + Xanthine → Diphosphate + Xanthosine 5'-phosphate  (cytosol)
   Genes: WP_029149576.1

17. Guanine phosphoribosyltransferase, EC 2.4.2.8
   Guanine + 5-Phospho-alpha-D-ribose 1-diphosphate → GMP + Diphosphate  (cytosol)
   Genes: WP_029149576.1 or WP_029151332.1

18. Guanylate kinase (GMP:ATP), EC 2.7.4.8
   ATP + GMP ⇌ ADP + GDP  (cytosol)
   Genes: WP_029149932.1

19. Pyrimidine-nucleoside phosphorylase (uracil), EC 2.4.2.3
   Phosphate + Uridine ⇌ Alpha-D-Ribose 1-phosphate + Uracil  (cytosol)

20. Uracil phosphoribosyltransferase, EC 2.4.2.9
   5-Phospho-alpha-D-ribose 1-diphosphate + Uracil → Diphosphate + UMP  (cytosol)
   Genes: WP_029149939.1 or WP_029150576.1

21. UMP kinase, EC 2.7.4.4
   ATP + UMP ⇌ ADP + UDP  (cytosol)
   Genes: WP_029149737.1 or WP_029151130.1

22. Adenylate kinase, EC 2.7.4.3
   AMP + ATP ⇌ 2 ADP  (cytosol)
   Genes: WP_029151041.1

23. Adentylate kinase (GTP), EC 2.7.4.4
   AMP + GTP ⇌ ADP + GDP  (cytosol)
   Genes: WP_029151041.1

24. Adenylate cyclase, EC 4.6.1.1
   ATP → CAMP + Diphosphate  (cytosol)
   Genes: WP_029150631.1

25. 3',5'-cyclic-nucleotide phosphodiesterase, EC 3.1.4.53
   CAMP + H2O → AMP + H+  (cytosol)
   Genes: WP_029150746.1

26. Adenosine kinase, EC 2.7.1.74
   Adenosine + ATP → ADP + AMP + H+  (cytosol)
   Genes: WP_029151041.1

27. Ap4A synthetase, EC 2.7.7
   2 ATP + H+ → P1,P4-Bis(5'-adenosyl) tetraphosphate + Diphosphate  (cytosol)
   Genes: WP_029151342.1

28. Ap4A hydrolase, EC 3.6.1.41
   P1,P4-Bis(5'-adenosyl) tetraphosphate + H2O → 2 ADP + 2 H+  (cytosol)

29. ATP amine hydrolysis (spontaneous), EC 3.5.4.18
   ATP + H+ + H2O → ITP + Ammonium  (cytosol)
   Genes: none (spontaneous)

30. Adentylate kinase (ITP)
   AMP + ITP ⇌ ADP + IDP  (cytosol)
   Genes: WP_029151041.1

31. Nucleoside-triphosphatase (ITP), EC 3.6.1.5
   H2O + ITP → H+ + IDP + Phosphate  (cytosol)
   Genes: WP_029149602.1

32. Nucleoside triphosphate pyrophosphorylase (itp), EC 3.6.1.8
   H2O + ITP → H+ + IMP + Diphosphate  (cytosol)
   Genes: WP_029150951.1

33. Cytosine deaminase, EC 3.5.4.1
   Cytosine + H+ + H2O → Ammonium + Uracil  (cytosol)
   Genes: WP_029150577.1 or WP_029151195.1 or WP_036319503.1

34. Cytidine deaminase, EC 3.5.4.5
   Cytidine + H+ + H2O → Ammonium + Uridine  (cytosol)
   Genes: WP_029149355.1

35. Cytidylate kinase (CMP), EC 2.7.4.25
   ATP + CMP ⇌ ADP + CDP  (cytosol)
   Genes: WP_029151130.1

36. Nucleoside-diphosphate kinase (ATP:CDP), EC 2.7.4.6
   ATP + CDP ⇌ ADP + CTP  (cytosol)
   Genes: WP_029149806.1

37. Nucleoside-triphosphatase (CTP), EC 3.6.1.5
   CTP + H2O → CDP + H+ + Phosphate  (cytosol)
   Genes: WP_029149602.1

38. Ribonucleoside-diphosphate reductase (CDP), EC 1.17.4.1
   CDP + Reduced thioredoxin → DCDP + H2O + Oxidized thioredoxin  (cytosol)
   Genes: WP_029150254.1 or (WP_029149616.1 and WP_036318691.1)

39. Cytidylate kinase (dCMP), EC 2.7.4.25
   ATP + DCMP ⇌ ADP + DCDP  (cytosol)
   Genes: WP_029151130.1

40. Nucleoside-diphosphate kinase (ATP:dCDP), EC 2.7.4.6
   ATP + DCDP ⇌ ADP + DCTP  (cytosol)
   Genes: WP_029149806.1

41. DCTP deaminase, EC 3.5.4.13
   DCTP + H+ + H2O → DUTP + Ammonium  (cytosol)
   Genes: WP_029150167.1 or WP_029150178.1

42. DUTP diphosphatase, EC 3.6.1.23
   DUTP + H2O → DUMP + H+ + Diphosphate  (cytosol)
   Genes: WP_036319180.1 or WP_051172064.1

43. 5'-nucleotidase (dUMP), EC 3.1.3.89
   DUMP + H2O → Deoxyuridine + Phosphate  (cytosol)
   Genes: WP_084502426.1

44. Deoxyuridine kinase (ATP:Deoxyuridine), EC 2.7.1.21
   ATP + Deoxyuridine → ADP + DUMP + H+  (cytosol)
   Genes: WP_029149424.1

45. Thymidylate synthase, EC 2.1.1.45
   DUMP + 5,10-Methylenetetrahydrofolate → 7,8-Dihydrofolate + DTMP  (cytosol)
   Genes: WP_029149590.1 or WP_036320220.1

46. DTMP kinase, EC 2.7.4.9
   ATP + DTMP ⇌ ADP + DTDP  (cytosol)
   Genes: WP_029149404.1

47. Nucleoside-diphosphate kinase (ATP:dTDP), EC 2.7.4.6
   ATP + DTDP ⇌ ADP + DTTP  (cytosol)
   Genes: WP_029149806.1

48. Nucleoside triphosphate pyrophosphorylase (dttp), EC 3.6.1.19
   DTTP + H2O → DTMP + H+ + Diphosphate  (cytosol)
   Genes: WP_051172064.1

49. 5'-nucleotidase (dTMP), EC 3.1.3.89
   DTMP + H2O → Phosphate + Thymidine  (cytosol)
   Genes: WP_084502426.1

50. Thymidine kinase (ATP:thymidine), EC 2.7.1.21
   ATP + Thymidine → ADP + DTMP + H+  (cytosol)
   Genes: WP_029149424.1

51. Uridylate kinase (dUMP), EC 2.7.4.9
   ATP + DUMP ⇌ ADP + DUDP  (cytosol)
   Genes: WP_029149404.1

52. Nucleoside-diphosphate kinase (ATP:dUDP), EC 2.7.4.6
   ATP + DUDP ⇌ ADP + DUTP  (cytosol)
   Genes: WP_029149806.1

53. Nucleoside triphosphate pyrophosphorylase (dctp), EC 3.6.1.65
   DCTP + H2O → DCMP + H+ + Diphosphate  (cytosol)
   Genes: WP_051172064.1

54. Nucleoside triphosphate pyrophosphorylase (ctp), EC 3.6.1.8
   CTP + H2O → CMP + H+ + Diphosphate  (cytosol)
   Genes: WP_051172064.1

55. Deoxyadenosine deaminase, EC 3.5.4.4
   Deoxyadenosine + H+ + H2O → Deoxyinosine + Ammonium  (cytosol)
   Genes: WP_029150220.1 or WP_029150612.1

56. GTP diphosphohydrolase, EC 3.6.1.5
   GTP + 2 H2O → GMP + 2 H+ + 2 Phosphate  (cytosol)
   Genes: WP_029149954.1

57. GTP amine hydrolysis (spontaneous)
   GTP + H+ + H2O → Ammonium + XTP  (cytosol)
   Genes: none (spontaneous)

58. Nucleoside triphosphate pyrophosphorylase (xtp), EC 3.6.1.66
   H2O + XTP → H+ + Diphosphate + Xanthosine 5'-phosphate  (cytosol)
   Genes: WP_029150951.1

59. Guanylate cyclase, EC 4.6.1.2
   GTP → 3',5'-Cyclic GMP + Diphosphate  (cytosol)
   Genes: WP_029150631.1

60. 3',5'-cyclic-nucleotide phosphodiesterase, EC 3.1.4.35
   3',5'-Cyclic GMP + H2O → GMP + H+  (cytosol)
   Genes: WP_029150746.1

61. Nucleoside-diphosphate kinase (ATP:GDP), EC 2.7.4.6
   ATP + GDP ⇌ ADP + GTP  (cytosol)
   Genes: WP_029149806.1

62. Nucleoside-diphosphate kinase (ATP:UDP), EC 2.7.4.6
   ATP + UDP ⇌ ADP + UTP  (cytosol)
   Genes: WP_029149806.1

63. Nucleoside triphosphate pyrophosphorylase (utp), EC 3.6.1.8
   H2O + UTP → H+ + Diphosphate + UMP  (cytosol)
   Genes: WP_051172064.1

64. Nicotinate-nucleotide adenylyltransferase, EC 2.7.7.18
   ATP + H+ + Nicotinate D-ribonucleotide ⇌ Deamino-NAD+ + Diphosphate  (cytosol)
   Genes: WP_084502418.1

65. 5'-nucleotidase (UMP), EC 3.1.3.5
   H2O + UMP → Phosphate + Uridine  (periplasm)
   Genes: WP_051172418.1

66. Nucleoside-triphosphatase (GTP), EC 3.6.5.6
   GTP + H2O → GDP + H+ + Phosphate  (cytosol)
   Genes: WP_029149602.1

67. Nucleoside triphosphate pyrophosphorylase (gtp), EC 3.6.1.8
   GTP + H2O → GMP + H+ + Diphosphate  (cytosol)
   Genes: WP_051172064.1

68. Nucleoside triphosphate pyrophosphorylase (atp), EC 3.6.1.8
   ATP + H2O → AMP + H+ + Diphosphate  (cytosol)
   Genes: WP_051172064.1

69. Nucleoside triphosphate tripolyhydrolase
   GTP + H2O → Guanosine + Inorganic triphosphate  (cytosol)
   Genes: WP_036319130.1

70. Ribonucleoside-diphosphate reductase (ADP), EC 1.17.4.1
   ADP + Reduced thioredoxin → DADP + H2O + Oxidized thioredoxin  (cytosol)
   Genes: WP_029150254.1

71. Deoxyadenylate kinase, EC 2.7.4.3
   ATP + DAMP ⇌ ADP + DADP  (cytosol)
   Genes: WP_029150280.1 or WP_029151041.1

72. Nucleoside-diphosphate kinase (ATP:dADP), EC 2.7.4.6
   ATP + DADP ⇌ ADP + DATP  (cytosol)
   Genes: WP_029149806.1

73. Nucleoside triphosphate pyrophosphorylase (datp), EC 3.6.1.19
   DATP + H2O → DAMP + H+ + Diphosphate  (cytosol)
   Genes: WP_051172064.1

74. Ribonucleoside-diphosphate reductase (GDP), EC 1.17.4.1
   GDP + Reduced thioredoxin → DGDP + H2O + Oxidized thioredoxin  (cytosol)
   Genes: WP_029150254.1 or (WP_029149616.1 and WP_036318691.1)

75. Deoxyguanylate kinase (dGMP:ATP), EC 2.7.4.8
   ATP + DGMP ⇌ ADP + DGDP  (cytosol)
   Genes: WP_029149932.1

76. Nucleoside-diphosphate kinase (ATP:dGDP), EC 2.7.4.6
   ATP + DGDP ⇌ ADP + DGTP  (cytosol)
   Genes: WP_029149806.1

77. Nucleoside triphosphate pyrophosphorylase (dgtp), EC 3.6.1.19
   DGTP + H2O → DGMP + H+ + Diphosphate  (cytosol)
   Genes: WP_051172064.1

78. Nucleoside triphosphate tripolyhydrolase, EC 3.1.5.1
   DGTP + H2O → Deoxyguanosine + Inorganic triphosphate  (cytosol)
   Genes: WP_036319130.1

79. Ribonucleoside-diphosphate reductase (UDP), EC 1.17.4.1
   Reduced thioredoxin + UDP → DUDP + H2O + Oxidized thioredoxin  (cytosol)
   Genes: WP_029150254.1